Pentose phosphate pathway in Draconibacterium halophilum

Class: Carbohydrate degradation. Proteins placed by automatic annotation (unreviewed entries).

Sub-pathway: D-glyceraldehyde 3-phosphate and beta-D-fructose 6-phosphate from D-ribose 5-phosphate and D-xylulose 5-phosphate (non-oxidative stage)
Step 2 of 3: transaldolase (EC 2.2.1.2). Genes: tal (G0Q07_15770, A0A6C0RIV4)
  D-sedoheptulose 7-phosphate + D-glyceraldehyde 3-phosphate = D-erythrose 4-phosphate + beta-D-fructose 6-phosphate [RHEA:17053]

Sub-pathway: D-ribulose 5-phosphate from D-glucose 6-phosphate (oxidative stage)
Step 1 of 3: glucose-6-phosphate dehydrogenase (NADP(+)) (EC 1.1.1.49); glucose-6-phosphate dehydrogenase [NAD(P)(+)] (EC 1.1.1.363). Genes: zwf (G0Q07_15110, A0A6C0RGJ9), zwf (G0Q07_15780, A0A6C0RHS0)
  D-glucose 6-phosphate + NADP(+) = 6-phospho-D-glucono-1,5-lactone + NADPH + H(+) [RHEA:15841]
Step 2 of 3: 6-phosphogluconolactonase (EC 3.1.1.31). Genes: pgl (G0Q07_15115, A0A6C0RHF6)
  6-phospho-D-glucono-1,5-lactone + H2O = 6-phospho-D-gluconate + H(+) [RHEA:12556]
Step 3 of 3: phosphogluconate dehydrogenase (NADP(+)-dependent, decarboxylating) (EC 1.1.1.44). Genes: gnd (G0Q07_10475, A0A6C0RDH2), gndA (G0Q07_15775, A0A6C0RGX4)
  6-phospho-D-gluconate + NADP(+) = D-ribulose 5-phosphate + CO2 + NADPH [RHEA:10116]
